Propanoate degradation in Vreelandella subglaciescola

Class: Organic acid metabolism. Proteins placed by automatic annotation (unreviewed entries).

Member: aconitate hydratase (EC 4.2.1.3); 2-methylisocitrate dehydratase (EC 4.2.1.99). Genes: SAMN05878437_0463 (A0A1M7EV42)
  citrate = D-threo-isocitrate [RHEA:10336]
  (2S,3R)-3-hydroxybutane-1,2,3-tricarboxylate = 2-methyl-cis-aconitate + H2O [RHEA:17941]
Member: methylisocitrate lyase (EC 4.1.3.30). Genes: prpB (SAMN05878437_2875, A0A1M7IN27)
  (2S,3R)-3-hydroxybutane-1,2,3-tricarboxylate = pyruvate + succinate [RHEA:16809]
Member: 2-methylcitrate dehydratase (EC 4.2.1.79). Genes: SAMN05878437_2879 (A0A1M7INC0)
  (2S,3S)-2-methylcitrate = 2-methyl-cis-aconitate + H2O [RHEA:17725]
